A KEGG organism pathway
Organism: Mycolicibacter minnesotensis (Prokaryotes > Bacteria > Actinomycetota > Mycolicibacter)
Projected from a reference pathway through KEGG orthologs, so not all of it need apply to this organism.

[Reaction sequence 1]
Step 1: Acetyl-CoA <=> Acetyl phosphate. Acetyl-CoA + Orthophosphate <=> CoA + Acetyl phosphate (R00230, EC 2.3.1.8). Catalysed by phosphate acetyltransferase: pta (MMIN_07620).
Step 2: Acetyl phosphate <=> Acetate. ATP + Acetate <=> ADP + Acetyl phosphate (R00315, EC 2.7.2.1). Catalysed by acetate kinase: ackA (MMIN_07610).

[Reaction sequence 2 (genes listed for only part of it)]
Step 1: Acetyl-CoA => Pyruvate. 2 Reduced ferredoxin + Acetyl-CoA + CO2 + 2 H+ <=> 2 Oxidized ferredoxin + Pyruvate + CoA (R01196, EC 1.2.7.11). Catalysed by 2-oxoglutarate/2-oxoacid ferredoxin oxidoreductase subunit alpha: MMIN_30530; 2-oxoglutarate/2-oxoacid ferredoxin oxidoreductase subunit beta: MMIN_30540.
Step 2: Pyruvate => Phosphoenolpyruvate. Reaction R00199 or R00206. No gene is listed for this step.
Step 3: Phosphoenolpyruvate => Oxaloacetate. Orthophosphate + Oxaloacetate <=> H2O + Phosphoenolpyruvate + CO2 (R00345, EC 4.1.1.31). Catalysed by phosphoenolpyruvate carboxylase: ppc (MMIN_11480).
  Alternative to steps 2-3: Pyruvate => Oxaloacetate. ATP + Pyruvate + HCO3- <=> ADP + Orthophosphate + Oxaloacetate (R00344, EC 6.4.1.1). Catalysed by pyruvate carboxylase: pyc (MMIN_03700).
Step 4: Oxaloacetate => (S)-Malate. (S)-Malate + NAD+ <=> Oxaloacetate + NADH + H+ (R00342, EC 1.1.1.37). Catalysed by malate dehydrogenase: mdh (MMIN_28410).
Step 5: (S)-Malate <=> Fumarate. (S)-Malate <=> Fumarate + H2O (R01082, EC 4.2.1.2). Catalysed by fumarate hydratase, class II: fumC (MMIN_26930).
Step 6: Fumarate <=> Succinate. Quinone + Succinate <=> Hydroquinone + Fumarate (R02164, EC 1.3.5.1). Catalysed by succinate dehydrogenase flavoprotein subunit: sdhA (MMIN_08260), MMIN_19670; succinate dehydrogenase iron-sulfur subunit: sdhB (MMIN_08270), MMIN_19660; succinate dehydrogenase cytochrome b subunit: sdhC (MMIN_08240); succinate dehydrogenase membrane anchor subunit: MMIN_08250.
Step 7: Succinate => Succinyl-CoA. ATP + Succinate + CoA <=> ADP + Orthophosphate + Succinyl-CoA (R00405, EC 6.2.1.5). Catalysed by succinyl-CoA synthetase alpha subunit: sucD (MMIN_25250); succinyl-CoA synthetase beta subunit: sucC (MMIN_25240).
Step 8: Succinyl-CoA => 2-Oxoglutarate. 2 Reduced ferredoxin + Succinyl-CoA + CO2 + 2 H+ <=> 2 Oxidized ferredoxin + 2-Oxoglutarate + CoA (R01197, EC 1.2.7.11, 1.2.7.3). Catalysed by 2-oxoglutarate/2-oxoacid ferredoxin oxidoreductase subunit alpha: MMIN_30530; 2-oxoglutarate/2-oxoacid ferredoxin oxidoreductase subunit beta: MMIN_30540.
Step 9: 2-Oxoglutarate => Isocitrate. Isocitrate + NADP+ <=> 2-Oxoglutarate + CO2 + NADPH + H+ (R00267, EC 1.1.1.42). Catalysed by isocitrate dehydrogenase: icd2 (MMIN_08740).
Step 10: Isocitrate => cis-Aconitate. Isocitrate <=> cis-Aconitate + H2O (R01900, EC 4.2.1.3). Catalysed by aconitate hydratase: MMIN_36930, acnA (MMIN_38390).
Step 11: cis-Aconitate => Citrate. Citrate <=> cis-Aconitate + H2O (R01325, EC 4.2.1.3). Catalysed by aconitate hydratase: MMIN_36930, acnA.
Step 12: Citrate => (3S)-Citryl-CoA. Reaction R01322. No gene is listed for this step.
Step 13: (3S)-Citryl-CoA => Oxaloacetate + Acetyl-CoA. Reaction R00354. No gene is listed for this step.

[Further reactions]
  Acetyl-CoA => Malonyl-CoA. ATP + Acetyl-CoA + HCO3- <=> ADP + Orthophosphate + Malonyl-CoA (R00742, EC 6.4.1.2). Catalysed by acetyl-CoA carboxylase biotin carboxyl carrier protein: MMIN_06350.
  (S)-Methylmalonyl-CoA => (R)-Methylmalonyl-CoA. (R)-Methylmalonyl-CoA <=> (S)-Methylmalonyl-CoA (R02765, EC 5.1.99.1). Catalysed by methylmalonyl-CoA/ethylmalonyl-CoA epimerase: mce (MMIN_29230).
  (R)-Methylmalonyl-CoA <=> Succinyl-CoA (R00833, EC 5.4.99.2). Catalysed by methylmalonyl-CoA mutase: MMIN_38190, mutA (MMIN_38200).
  2-Methylfumaryl-CoA <=> 3-Methylfumaryl-CoA (R09283, EC 5.4.1.3). Catalysed by 2-methylfumaryl-CoA isomerase: MMIN_16210.
  Acetoacetyl-CoA => Acetyl-CoA. 2 Acetyl-CoA <=> CoA + Acetoacetyl-CoA (R00238, EC 2.3.1.9). Catalysed by acetyl-CoA C-acetyltransferase: ltp3 (MMIN_11870), fadA2 (MMIN_19600), fadA (MMIN_23920), MMIN_25260, MMIN_26630, MMIN_29240, MMIN_35330, MMIN_35980.
  10-Formyltetrahydrofolate => 5,10-Methenyltetrahydrofolate. 5,10-Methenyltetrahydrofolate + H2O <=> 10-Formyltetrahydrofolate + H+ (R01655, EC 3.5.4.9). Catalysed by methylenetetrahydrofolate dehydrogenase (NADP+) / methenyltetrahydrofolate cyclohydrolase: folD (MMIN_08820).
  5,10-Methenyltetrahydrofolate => 5,10-Methylenetetrahydrofolate. 5,10-Methylenetetrahydrofolate + NADP+ <=> 5,10-Methenyltetrahydrofolate + NADPH (R01220, EC 1.5.1.5). Catalysed by methylenetetrahydrofolate dehydrogenase (NADP+) / methenyltetrahydrofolate cyclohydrolase: folD.
  Acetate => Acetyl-CoA. ATP + Acetate + CoA <=> AMP + Diphosphate + Acetyl-CoA (R00235, EC 6.2.1.1). Catalysed by acetyl-CoA synthetase: acsA (MMIN_13620).

This pathway is Carbon fixation pathways in prokaryotes - Mycolicibacter minnesotensis.
KEGG pathway mmin00720
Class: Metabolism > Energy metabolism

[Modules complete in this genome]
  Phosphate acetyltransferase-acetate kinase pathway, acetyl-CoA => acetate (M00579)
